KBase model GCF_000151105.2: Valine, leucine and isoleucine degradation
Organism: Thermococcus barophilus MP
6 reactions and 2 genes.
The model file names no subsystems; reactions are grouped by the subsystem or pathway that their identifiers have in BiGG, VMH, KEGG or MetaCyc, so a group may be only a fragment of its pathway.

1. Methylmalonyl-CoA epimerase, EC 5.1.99.1
   L-methylmalonyl-CoA <-> D-methylmalonyl-CoA  (cytosol)
   Genes: mce [TERMP_RS05275]

2. (R)-Methylmalonyl-CoA CoA-carbonylmutase, EC 5.4.99.2
   L-methylmalonyl-CoA <-> Succinyl-CoA  (cytosol)
   Genes: TERMP_RS06420

3. L-Valine:NAD+ oxidoreductase(deaminating), EC 1.4.1.-, 1.4.1.23, 1.4.1.9
   NADH + NH3 + H+ + 3-Methyl-2-oxobutanoate -> H2O + NAD + L-Valine  (cytosol)

4. L-leucine:NAD+ oxidoreductase(deaminating), EC 1.4.1.9
   NADH + NH3 + H+ + 4MOP -> H2O + NAD + L-Leucine  (cytosol)

5. (S)-3-Hydroxy-3-methylglutaryl-CoA hydro-lyase (trans-3-methylglutaconyl-CoA-forming), EC 4.2.1.18
   HMG-CoA -> H2O + 3-Methylglutaconyl-CoA  (cytosol)

6. 3-Methylcrotonoyl-CoA:carbon-dioxide ligase (ADP-forming), EC 6.4.1.4
   ADP + Phosphate + H+ + 3-Methylglutaconyl-CoA -> ATP + H2CO3 + Dimethylacryloyl-CoA  (cytosol)